Organism: Rattus norvegicus (translated from human by orthology)

Regulation collected from pathway and interaction resources:
1. A6J4J4 acts on [this gene product] [SPIKE; PMID 17525332]
2. Signalling regulators without a cited paper, each activates [this gene product]: Fyn [Wang]
3. A0A0G2JSI8 regulates transcription of [this gene product] [HTRIdb; PMID 20610535]
4. Foxp3 regulates transcription of [this gene product] [HTRIdb; PMID 20554955]

Target: Tut4
Identifier: A0A8I6GFX3